L-proline degradation into L-glutamate in Brachypteracias leptosomus

Class: Amino-acid degradation. Proteins placed by automatic annotation (unreviewed entries).

Sub-pathway: L-glutamate from L-proline
Step 2 of 2: L-glutamate gamma-semialdehyde dehydrogenase (EC 1.2.1.88). Genes: Aldh4a1 (BRALEP_R00983, A0A7L2VK06)
  L-glutamate 5-semialdehyde + NAD(+) + H2O = L-glutamate + NADH + 2 H(+) [RHEA:30235]
